DNA replication in Erwinia tracheiphila

Class: Genetic information processing. Proteins placed by automatic annotation (unreviewed entries).

Member: ribonucleoside-diphosphate reductase (EC 1.17.4.1). Genes: SY86_06830 (A0A0M2K739), SY86_00370 (A0A0M2KFL8), SY86_00365 (A0A0M2KGF0)
  a 2'-deoxyribonucleoside 5'-diphosphate + [thioredoxin]-disulfide + H2O = a ribonucleoside 5'-diphosphate + [thioredoxin]-dithiol [RHEA:23252]
Other members. Genes: SY86_06835 (A0A0M2KDW6)
